Organism: Frankia casuarinae. Proteins placed by automatic annotation (unreviewed entries).

Sub-pathway: malonyl-CoA from acetyl-CoA
Step 1 of 1: acetyl-CoA carboxytransferase (EC 2.1.3.15). Genes: Francci3_0649 (Q2JFA9)
  N(6)-carboxybiotinyl-L-lysyl-[protein] + acetyl-CoA = N(6)-biotinyl-L-lysyl-[protein] + malonyl-CoA [RHEA:54728]

Pathway: malonyl-CoA biosynthesis (lipid metabolism) in Frankia casuarinae.
